# Arginine biosynthesis - Beutenbergia cavernae
KEGG pathway bcv00220
Organism: Beutenbergia cavernae (Prokaryotes > Bacteria > Actinomycetota > Beutenbergia)
Projected from a reference pathway through KEGG orthologs, so not all of it need apply to this organism.
Class: Metabolism > Amino acid metabolism

## Ornithine-ammonia cycle (module M00978, complete in this genome)
1. Ammonia => L-Glutamine. ATP + L-Glutamate + Ammonia <=> ADP + Orthophosphate + L-Glutamine (R00253, EC 6.3.1.2). Catalysed by glutamine synthetase: Bcav_1849, Bcav_1855.
2. L-Glutamine => Carbamoyl phosphate. 2 ATP + L-Glutamine + HCO3- + H2O <=> 2 ADP + Orthophosphate + L-Glutamate + Carbamoyl phosphate (R00575, EC 6.3.5.5). Catalysed by carbamoyl-phosphate synthase large subunit: Bcav_2038; carbamoyl-phosphate synthase small subunit: Bcav_2037.
3. Carbamoyl phosphate => L-Citrulline. Carbamoyl phosphate + L-Ornithine <=> Orthophosphate + L-Citrulline (R01398, EC 2.1.3.3). Catalysed by ornithine carbamoyltransferase: Bcav_2369.
4. L-Citrulline => N-(L-Arginino)succinate. ATP + L-Citrulline + L-Aspartate <=> AMP + Diphosphate + N-(L-Arginino)succinate (R01954, EC 6.3.4.5). Catalysed by argininosuccinate synthase: Bcav_2367.
5. N-(L-Arginino)succinate => L-Arginine. N-(L-Arginino)succinate <=> Fumarate + L-Arginine (R01086, EC 4.3.2.1). Catalysed by argininosuccinate lyase: Bcav_2366.
6. L-Arginine => CO2 + Ammonia. L-Arginine + 2 H2O <=> L-Ornithine + CO2 + 2 Ammonia (R13308, EC 3.5.3.27). Catalysed by arginine dihydrolase: Bcav_0887.

## Ornithine biosynthesis, glutamate => ornithine (module M00028, complete in this genome)
1. L-Glutamate => N-Acetyl-L-glutamate. Acetyl-CoA + L-Glutamate <=> CoA + N-Acetyl-L-glutamate (R00259, EC 2.3.1.1). Catalysed by amino-acid N-acetyltransferase: Bcav_3287; glutamate N-acetyltransferase / amino-acid N-acetyltransferase: Bcav_2372.
2. N-Acetyl-L-glutamate => N-Acetyl-L-glutamate 5-phosphate. ATP + N-Acetyl-L-glutamate <=> ADP + N-Acetyl-L-glutamate 5-phosphate (R02649, EC 2.7.2.8). Catalysed by acetylglutamate kinase: Bcav_2371.
3. N-Acetyl-L-glutamate 5-phosphate => N-Acetyl-L-glutamate 5-semialdehyde. N-Acetyl-L-glutamate 5-semialdehyde + Orthophosphate + NADP+ <=> N-Acetyl-L-glutamate 5-phosphate + NADPH + H+ (R03443, EC 1.2.1.38). Catalysed by N-acetyl-gamma-glutamyl-phosphate reductase: Bcav_2373.
4. N-Acetyl-L-glutamate 5-semialdehyde => N-Acetylornithine. N-Acetylornithine + 2-Oxoglutarate <=> N-Acetyl-L-glutamate 5-semialdehyde + L-Glutamate (R02283, EC 2.6.1.11). Catalysed by acetylornithine/N-succinyldiaminopimelate aminotransferase: Bcav_2370.
5. N-Acetylornithine <=> L-Ornithine. N-Acetylornithine + L-Glutamate <=> L-Ornithine + N-Acetyl-L-glutamate (R02282, EC 2.3.1.35). Catalysed by glutamate N-acetyltransferase / amino-acid N-acetyltransferase: Bcav_2372.

## Further reactions
  L-Glutamate <=> Ammonia. L-Glutamate + NAD+ + H2O <=> 2-Oxoglutarate + Ammonia + NADH + H+ (R00243, EC 1.4.1.2). Catalysed by glutamate dehydrogenase: Bcav_1575.
  Ammonia <=> Carbamoyl phosphate. ATP + Ammonia + HCO3- <=> ADP + Carbamoyl phosphate + H2O (R00150, EC 2.7.2.2). Catalysed by carbamate kinase: Bcav_0583.
  L-Glutamate <=> Ammonia. L-Glutamate + NADP+ + H2O <=> 2-Oxoglutarate + Ammonia + NADPH + H+ (R00248, EC 1.4.1.4). Catalysed by glutamate dehydrogenase (NADP+): Bcav_0346.
  L-Glutamine => Ammonia. L-Glutamine + H2O <=> L-Glutamate + Ammonia (R00256, EC 3.5.1.2, 6.3.5.5). Catalysed by carbamoyl-phosphate synthase large subunit: Bcav_2038; carbamoyl-phosphate synthase small subunit: Bcav_2037; phosphoribosylformylglycinamidine synthase subunit PurQ / glutaminase: Bcav_3591.
  2-Oxoglutarate => L-Glutamate. L-Aspartate + 2-Oxoglutarate <=> Oxaloacetate + L-Glutamate (R00355, EC 2.6.1.1). Catalysed by aspartate aminotransferase: Bcav_3164.

## Modules complete in this genome
  Ornithine biosynthesis, glutamate => ornithine (M00028)
  Arginine biosynthesis, ornithine => arginine (M00844)
  Ornithine-ammonia cycle (M00978)
